Steroid degradation - Prescottella equi
KEGG pathway req00984
Organism: Prescottella equi (Prokaryotes > Bacteria > Actinomycetota > Prescottella)
The steps and any description are KEGG's general ones. This genome's genes are matched to them by orthology.
Class: Metabolism > Xenobiotics biodegradation and metabolism

Reactions:
* Cholesterol => Cholest-4-en-3-one. Cholesterol + Oxygen <=> Cholest-4-en-3-one + Hydrogen peroxide (R01459, EC 1.1.3.6). Catalysed by cholesterol oxidase: REQ_13580, REQ_26800, REQ_34910, choE (REQ_43910).
* Cholest-4-en-3-one => Delta4-Dafachronic acid. Cholest-4-en-3-one + 6 Reduced ferredoxin + 6 H+ + 3 Oxygen <=> Delta4-Dafachronic acid + 6 Oxidized ferredoxin + 4 H2O (R11357, EC 1.14.15.29). Catalysed by cholest-4-en-3-one 26-monooxygenase: REQ_07240, REQ_09130, REQ_27290.
* Androstenedione => Androsta-1,4-diene-3,17-dione. Androstenedione + Acceptor <=> Androsta-1,4-diene-3,17-dione + Reduced acceptor (R09884, EC 1.3.99.4). Catalysed by 3-oxosteroid 1-dehydrogenase: REQ_06770, REQ_10320, REQ_13080, REQ_15820, REQ_30200, REQ_43820.
* Androsta-1,4-diene-3,17-dione => 9alpha-Hydroxyandrosta-1,4-diene-3,17-dione. Androsta-1,4-diene-3,17-dione + 2 Reduced ferredoxin + 2 H+ + Oxygen <=> 9alpha-Hydroxyandrosta-1,4-diene-3,17-dione + 2 Oxidized ferredoxin + H2O (R09860, EC 1.14.15.30). Catalysed by 3-ketosteroid 9alpha-monooxygenase subunit A: REQ_06790, kshA (REQ_08980), REQ_15470, REQ_40110, REQ_42740, REQ_43730, REQ_45190; 3-ketosteroid 9alpha-monooxygenase subunit B: REQ_36320.
* 3-Hydroxy-9,10-secoandrosta-1,3,5(10)-triene-9,17-dione => 3,4-Dihydroxy-9,10-secoandrosta-1,3,5(10)-triene-9,17-dione. 3-Hydroxy-9,10-secoandrosta-1,3,5(10)-triene-9,17-dione + Reduced FMN + Oxygen <=> 3,4-Dihydroxy-9,10-secoandrosta-1,3,5(10)-triene-9,17-dione + FMN + H2O (R09819, EC 1.14.14.12). Catalysed by 3-hydroxy-9,10-secoandrosta-1,3,5(10)-triene-9,17-dione monooxygenase: REQ_01440, REQ_06800, REQ_08840, REQ_40130, REQ_43720, REQ_43810; 3-hydroxy-9,10-secoandrosta-1,3,5(10)-triene-9,17-dione monooxygenase reductase component: REQ_06830, REQ_43840.
* 3,4-Dihydroxy-9,10-secoandrosta-1,3,5(10)-triene-9,17-dione => 3-Hydroxy-5,9,17-trioxo-4,5:9,10-disecoandrosta-1(10),2-dien-4-oate. 3,4-Dihydroxy-9,10-secoandrosta-1,3,5(10)-triene-9,17-dione + Oxygen <=> 3-Hydroxy-5,9,17-trioxo-4,5:9,10-disecoandrosta-1(10),2-dien-4-oate (R04597, EC 1.13.11.25). Catalysed by 3,4-dihydroxy-9,10-secoandrosta-1,3,5(10)-triene-9,17-dione 4,5-dioxygenase: REQ_01430, REQ_06820, REQ_40140, REQ_43800.
* 3-Hydroxy-5,9,17-trioxo-4,5:9,10-disecoandrosta-1(10),2-dien-4-oate => 3-[(3aS,4S,7aS)-7a-Methyl-1,5-dioxo-octahydro-1H-inden-4-yl]propanoate. 3-Hydroxy-5,9,17-trioxo-4,5:9,10-disecoandrosta-1(10),2-dien-4-oate + H2O <=> 3-[(3aS,4S,7aS)-7a-Methyl-1,5-dioxo-octahydro-1H-inden-4-yl]propanoate + (2Z,4Z)-2-Hydroxyhexa-2,4-dienoate (R09883, EC 3.7.1.17). Catalysed by 4,5:9,10-diseco-3-hydroxy-5,9,17-trioxoandrosta-1(10),2-diene-4-oate hydrolase: REQ_01450, REQ_06810, REQ_35100.
* 3-[(3aS,4S,7aS)-7a-Methyl-1,5-dioxo-octahydro-1H-inden-4-yl]propanoate => 3-[(3aS,4S,7aS)-7a-Methyl-1,5-dioxo-octahydro-1H-inden-4-yl]propanoyl-CoA. ATP + 3-[(3aS,4S,7aS)-7a-Methyl-1,5-dioxo-octahydro-1H-inden-4-yl]propanoate + CoA <=> AMP + Diphosphate + 3-[(3aS,4S,7aS)-7a-Methyl-1,5-dioxo-octahydro-1H-inden-4-yl]propanoyl-CoA (R10769, EC 6.2.1.41). Catalysed by HIP---CoA ligase: REQ_07020.
* 3-[(3aS,4S,7aS)-7a-Methyl-1,5-dioxo-octahydro-1H-inden-4-yl]propanoyl-CoA <=> 3-[(3aS,4S,5R,7aS)-5-Hydroxy-7a-methyl-1-oxooctahydro-1H-inden-4-yl]propanoyl-CoA (R13475, EC 1.1.-.-). Catalysed by hydroxylacyl dehydrogenase: REQ_07040.
* 3-[(3aS,4S,5R,7aS)-5-Hydroxy-7a-methyl-1-oxooctahydro-1H-inden-4-yl]propanoyl-CoA => (2E)-3-[(3aS,4S,5R,7aS)-5-Hydroxy-7a-methyl-1-oxooctahydro-1H-inden-4-yl]prop-2-enoyl-CoA. 3-[(3aS,4S,5R,7aS)-5-Hydroxy-7a-methyl-1-oxooctahydro-1H-inden-4-yl]propanoyl-CoA + Acceptor <=> (2E)-3-[(3aS,4S,5R,7aS)-5-Hydroxy-7a-methyl-1-oxooctahydro-1H-inden-4-yl]prop-2-enoyl-CoA + Reduced acceptor (R13476, EC 1.3.99.-). Catalysed by 5OH-HIP-CoA dehydrogenase: REQ_06980; 5OH-HIP-CoA dehydrogenase: REQ_07030.
* 3-[(3aS,4S,5R,7aS)-5-Hydroxy-7a-methyl-1-oxooctahydro-1H-inden-4-yl]-3-hydroxypropanoyl-CoA <=> 3-[(3aS,4S,5R,7aS)-5-Hydroxy-7a-methyl-1-oxooctahydro-1H-inden-4-yl]-3-oxopropanoyl-CoA (R13478). Catalysed by 3-hydroxyl acyl-CoA dehydrogenase: REQ_07200.
* 3-[(3aS,4S,5R,7aS)-5-Hydroxy-7a-methyl-1-oxooctahydro-1H-inden-4-yl]-3-oxopropanoyl-CoA => Acetyl-CoA + (3aS,4S,5R,7aS)-5-Hydroxy-7a-methyl-1-oxooctahydro-1H-indene-4-carboxyl-CoA. 3-[(3aS,4S,5R,7aS)-5-Hydroxy-7a-methyl-1-oxooctahydro-1H-inden-4-yl]-3-oxopropanoyl-CoA + CoA <=> (3aS,4S,5R,7aS)-5-Hydroxy-7a-methyl-1-oxooctahydro-1H-indene-4-carboxyl-CoA + Acetyl-CoA (R13479, EC 2.3.1.16). Catalysed by acetyl-CoA acyltransferase: REQ_07060, REQ_07230, REQ_07320, REQ_14930, REQ_20530, REQ_42640, REQ_43680, REQ_43700.
* (3aS,4S,5R,7aS)-5-Hydroxy-7a-methyl-1-oxooctahydro-1H-indene-4-carboxyl-CoA <=> (7aS)-7a-Methyl-1,5-dioxo-2,3,5,6,7,7a-hexahydro-1H-indene-4-carboxyl-CoA (R13480). Catalysed by hydroxylacyl dehydrogenase: REQ_07040; acyl-CoA dehydrogenase: REQ_07150.
* (7aS)-7a-Methyl-1,5-dioxo-2,3,5,6,7,7a-hexahydro-1H-indene-4-carboxyl-CoA => (3R)-2-(2-carboxyethyl)-3-methyl-6-oxocyclohex-1-ene-1-carboxyl-CoA. (7aS)-7a-Methyl-1,5-dioxo-2,3,5,6,7,7a-hexahydro-1H-indene-4-carboxyl-CoA + H2O <=> (3R)-2-(2-carboxyethyl)-3-methyl-6-oxocyclohex-1-ene-1-carboxyl-CoA (R13481, EC 4.1.-.-). Catalysed by HIEC-CoA hydrolase: REQ_07180.
* (3R)-2-(2-carboxyethyl)-3-methyl-6-oxocyclohex-1-ene-1-carboxyl-CoA => 9-Carboxy-6-methyl-3,7-dioxononanoyl-CoA. (3R)-2-(2-carboxyethyl)-3-methyl-6-oxocyclohex-1-ene-1-carboxyl-CoA + H2O <=> 9-Carboxy-6-methyl-3,7-dioxononanoyl-CoA (R13482, EC 4.1.-.-). Catalysed by COCHEA-CoA hydrolase alpha subunit: REQ_00850, REQ_07170; COCHEA-CoA hydrolase beta subunit: REQ_00860, REQ_07160.
* 9-Carboxy-6-methyl-3,7-dioxononanoyl-CoA => Acetyl-CoA + 7-Carboxy-4-methyl-5-oxoheptanoyl-CoA. 9-Carboxy-6-methyl-3,7-dioxononanoyl-CoA + CoA <=> 7-Carboxy-4-methyl-5-oxoheptanoyl-CoA + Acetyl-CoA (R13483, EC 2.3.1.16). Catalysed by acetyl-CoA acyltransferase: REQ_07060, REQ_07230, REQ_07320, REQ_14930, REQ_20530, REQ_42640, REQ_43680, REQ_43700.
* 7-Carboxy-4-methyl-5-oxoheptanoyl-CoA => (2E)-7-Carboxy-4-methyl-5-oxohept-2-enoyl-CoA. 7-Carboxy-4-methyl-5-oxoheptanoyl-CoA + Acceptor <=> (2E)-7-Carboxy-4-methyl-5-oxohept-2-enoyl-CoA + Reduced acceptor (R13484, EC 1.3.99.-). Catalysed by acyl-CoA dehydrogenase: REQ_07000; acyl-CoA dehydrogenase: REQ_06990.
* (2E)-7-Carboxy-4-methyl-5-oxohept-2-enoyl-CoA => 7-Carboxy-3-hydroxy-4-methyl-5-oxoheptanoyl-CoA. (2E)-7-Carboxy-4-methyl-5-oxohept-2-enoyl-CoA + H2O <=> 7-Carboxy-3-hydroxy-4-methyl-5-oxoheptanoyl-CoA (R13485, EC 4.2.1.-). Catalysed by enoyl-CoA hydratase: REQ_07010.
* Delta4-Dafachronic acid => (25S)-3-Oxocholest-4-en-26-oyl-CoA. ATP + Delta4-Dafachronic acid + CoA <=> AMP + Diphosphate + (25S)-3-Oxocholest-4-en-26-oyl-CoA (R10770, EC 6.2.1.42). Catalysed by 3-oxocholest-4-en-26-oate---CoA ligase: REQ_07350, REQ_13860, REQ_36170, REQ_43880.
* (25S)-3-Oxocholest-4-en-26-oyl-CoA => 3-Oxocholest-4,24-dien-26-oyl-CoA. (25S)-3-Oxocholest-4-en-26-oyl-CoA + Acceptor <=> 3-Oxocholest-4,24-dien-26-oyl-CoA + Reduced acceptor (R13463, EC 1.3.99.-). Catalysed by 3-oxocholest-4-en-26-oyl-CoA dehydrogenase alpha subunit: REQ_07390, REQ_43560; 3-oxocholest-4-en-26-oyl-CoA dehydrogenase beta subunit: REQ_07380, REQ_43540.
* Cholest-4-en-3-one => (25R)-3-Oxocholest-4-en-26-oate. Cholest-4-en-3-one + 6 Reduced [2Fe-2S] ferredoxin + 3 Oxygen <=> (25R)-3-Oxocholest-4-en-26-oate + 6 Oxidized [2Fe-2S] ferredoxin + 4 H2O (R11361, EC 1.14.15.28). Catalysed by cholest-4-en-3-one 26-monooxygenase: REQ_06880.
* (25R)-3-Oxocholest-4-en-26-oate => (25R)-3-Oxocholest-4-en-26-oyl-CoA. (25R)-3-Oxocholest-4-en-26-oate + ATP + CoA <=> (25R)-3-Oxocholest-4-en-26-oyl-CoA + AMP + Diphosphate (R13461, EC 6.2.1.42). Catalysed by 3-oxocholest-4-en-26-oate---CoA ligase: REQ_07350, REQ_13860, REQ_36170, REQ_43880.
* (25R)-3-Oxocholest-4-en-26-oyl-CoA <=> (25S)-3-Oxocholest-4-en-26-oyl-CoA (R13462, EC 5.1.99.4). Catalysed by alpha-methylacyl-CoA racemase: REQ_39400, REQ_45290.
* 5alpha-Androstane-3,17-dione => Androstenedione. 5alpha-Androstane-3,17-dione + Acceptor <=> Androstenedione + Reduced acceptor (R01834, EC 1.3.99.5). Catalysed by 3-oxo-5alpha-steroid 4-dehydrogenase: REQ_08850.
* 5-Androstene-3,17-dione <=> Androstenedione (R09955, EC 5.3.3.1). Catalysed by steroid Delta-isomerase: REQ_00120, REQ_02260, REQ_07250, REQ_46990.
* 3,24-Dioxocholest-4-en-26-oyl-CoA => Propanoyl-CoA + 3-Oxochol-4-en-24-oyl-CoA. 3,24-Dioxocholest-4-en-26-oyl-CoA + CoA <=> 3-Oxochol-4-en-24-oyl-CoA + Propanoyl-CoA (R13467, EC 2.3.1.16). Catalysed by acetyl-CoA acyltransferase: REQ_07060, REQ_07230, REQ_07320, REQ_14930, REQ_20530, REQ_42640, REQ_43680, REQ_43700.
* 3-Oxochol-4-en-24-oyl-CoA => 3-Oxochol-4,22-dien-24-oyl-CoA. 3-Oxochol-4-en-24-oyl-CoA + Acceptor <=> 3-Oxochol-4,22-dien-24-oyl-CoA + Reduced acceptor (R13468, EC 1.3.99.-). Catalysed by 3-oxochol-4-en-24-oyl-CoA dehydrogenase: REQ_06500.
* 3-Oxochol-4,22-dien-24-oyl-CoA => (22S)-Hydroxy-3-oxochol-4-en-24-oyl-CoA. 3-Oxochol-4,22-dien-24-oyl-CoA + H2O <=> (22S)-Hydroxy-3-oxochol-4-en-24-oyl-CoA (R13469). Catalysed by 3-oxochol-4,22-dien-24-oyl-CoA hydratase (S-form): REQ_06760, REQ_43670.
* (22S)-Hydroxy-3-oxochol-4-en-24-oyl-CoA => 3,22-Dioxochol-4-en-24-oyl-CoA. (22S)-Hydroxy-3-oxochol-4-en-24-oyl-CoA + NAD+ <=> 3,22-Dioxochol-4-en-24-oyl-CoA + NADH + H+ (R13470, EC 1.1.1.-). Catalysed by (22S)-hydroxy-3-oxochol-4-en-24-oyl-CoA dehydrogenase: REQ_07420, REQ_43890.
* 3,22-Dioxochol-4-en-24-oyl-CoA => Acetyl-CoA + 3-Oxopregnene-20-carboxyl-CoA. 3,22-Dioxochol-4-en-24-oyl-CoA + CoA <=> 3-Oxopregnene-20-carboxyl-CoA + Acetyl-CoA (R13471, EC 2.3.1.16). Catalysed by acetyl-CoA acyltransferase: REQ_07060, REQ_07230, REQ_07320, REQ_14930, REQ_20530, REQ_42640, REQ_43680, REQ_43700.
* 3-Oxopregnene-20-carboxyl-CoA => 3-Oxo-4,17-pregnadiene-20-carboxyl-CoA. 3-Oxopregnene-20-carboxyl-CoA + Acceptor <=> 3-Oxo-4,17-pregnadiene-20-carboxyl-CoA + Reduced acceptor (R13472). Catalysed by 3-oxo-4-pregnene-20-carboxyl-CoA dehydrogenase alpha subunit: REQ_06520; 3-oxo-4-pregnene-20-carboxyl-CoA dehydrogenase beta subunit: REQ_06530.
* 3-Oxo-4,17-pregnadiene-20-carboxyl-CoA => 17-Hydroxy-3-oxo-4-pregnene-20-carboxyl-CoA. 3-Oxo-4,17-pregnadiene-20-carboxyl-CoA + H2O <=> 17-Hydroxy-3-oxo-4-pregnene-20-carboxyl-CoA (R13473, EC 4.2.1.-). Catalysed by 3-oxo-4,17-pregnadiene-20-carboxyl-CoA hydratase alpha subunit: REQ_06540, REQ_43550; 3-oxo-4,17-pregnadiene-20-carboxyl-CoA hydratase beta subunit: REQ_06550, REQ_43530.
* 17-Hydroxy-3-oxo-4-pregnene-20-carboxyl-CoA => Propanoyl-CoA + Androstenedione. 17-Hydroxy-3-oxo-4-pregnene-20-carboxyl-CoA <=> Androstenedione + Propanoyl-CoA (R13474, EC 4.1.3.-). Catalysed by 17-hydroxy-3-oxo-4-pregnene-20-carboxyl-CoA lyase: REQ_06560, REQ_43520.
